Purine nucleoside salvage in [Clostridium] clostridioforme 90A6

Class: Purine metabolism. Proteins placed by automatic annotation (unreviewed entries).

Member: purine-nucleoside phosphorylase (EC 2.4.2.1). Genes: HMPREF1083_02721 (R0D4Q7)
  a purine 2'-deoxy-D-ribonucleoside + phosphate = a purine nucleobase + 2-deoxy-alpha-D-ribose 1-phosphate [RHEA:36431]
